Organism: Aethionema arabicum
Source: PlantRegMap
Method: promoter scan with the factor's binding motif, no further support

Genes with the motif in their promoter (157):
AA44G00534, AA45G00016, AA26G00486, AA31G00770, AA44G00061, AA116G00008, AA96G00054, AA183G00007, AA4G00042, AA18G00053, AA4G00140, AA6G00034, AA26G00084, AA93G00120, AA39G00776, AA29G00060, AA72G00022, AA119G00011, AA63G00004, AA39G00472, AA31G00713, AA26G00291, AA21G00018, AA44G00625, AA46G00080,
AA8G00261, AA13G00070, AA39G00232, AA53G00471, AA40G00361, AA5G00318, AA15G00108, AA44G00424, AA27G00044, AA83G00003, AA13G00087, AA39G00231, AA90G00061, AA12G00188, AA33G00196, AA53G01117, AA102G00048, AA39G00004, AA32G00950, AA1305G00001, AA175G00001, AA25G00042, AA61G00589, AA31G00196, AA40G00238,
AA4G00222, AA5G00315, AA318G00006, AA60G00153, AA13G00094, AA92G00010, AA53G00810, AA30G00279, AA33G00285, AA87G00216, AA15G00156, AA32G00949, AA693G00004, AA13G00139, AA38G00025, AA168G00006, AA57G00210, AA57G00271, AA102G00066, AA87G00026, AA26G00007, AA5G00317, AA5G00313, AA46G00163, AA8G00340,
AA5G00311, AA1036G00004, AA15G00039, AA29G00186, AA5G00316, AA19G00332, AA39G00561, AA40G00645, AA32G00580, AA33G00029, AA46G00079, AA61G00388, AA77G00029, AA56G00071, AA500G00001, AA16G00086, AA15G00105, AA57G00262, AA53G00854, AA54G00102, AA534G00001, AA26G00442, AA753G00001, AA32G01197, AA13G00145,
AA87G00097, AA21G00380, AA93G00242, AA5G00314, AA44G00618, AA38G00091, AA53G00213, AA39G00437, AA2092G00001, AA53G00593, AA10G00194, AA31G00156, AA5G00049, AA11G00074, AA67G00022, AA32G00453, AA44G00188, AA16G00112, AA25G00077, AA5G00312, AA32G00190, AA61G00389, AA32G00618, AA26G00680, AA44G00463,
AA39G00570, AA6G00316, AA21G00341, AA31G00201, AA5G00201, AA30G00344, AA101G00012, AA6G00118, AA65G00240, AA117G00008, AA4G00201, AA54G00252, AA8G00241, AA102G00251, AA543G00004, AA12G00189, AA119G00020, AA45G00020, AA31G00117, AA4G00128, AA21G00188, AA70G00010, AA72G00021, AA38G00090, AA32G00503,
AA87G00175, AA4G00129, AA60G00167, AA93G00186, AA10G00103, AA6G00347, AA14G00010

Regulon: AA8G00057 targets
